One subsystem of EMBL GEMs Salisaeta longa DSM 21114, a genome-scale metabolic model of Salisaeta longa DSM 21114: 7 reactions and 8 genes.
The model file names no subsystems; reactions are grouped by the subsystem or pathway that their identifiers have in BiGG, VMH, KEGG or MetaCyc, so a group may be only a fragment of its pathway.

1. Isocitrate lyase, EC 4.1.3.1
   Isocitrate → Glyoxylate + Succinate  (cytosol)
   Genes: WP_022835356.1

2. Malate synthase, EC 2.3.3.9
   Acetyl-CoA + Glyoxylate + H2O → Coenzyme A + H+ + L-Malate  (cytosol)
   Genes: WP_022835357.1

3. Malic enzyme (NADP), EC 1.1.1.40
   L-Malate + Nicotinamide adenine dinucleotide phosphate → CO2 + Nicotinamide adenine dinucleotide phosphate - reduced + Pyruvate  (cytosol)
   Genes: WP_022835317.1

4. Inorganic diphosphatase, EC 3.6.1.1
   H2O + Diphosphate → H+ + 2 Phosphate  (cytosol)
   Genes: WP_022835105.1 or WP_022836321.1 or WP_022836350.1

5. Inorganic triphosphatase, EC 3.6.1.25
   H2O + Inorganic triphosphate → H+ + Phosphate + Diphosphate  (cytosol)
   Genes: WP_022835105.1 or WP_022836350.1

6. Phosphoenolpyruvate carboxylase, EC 4.1.1.31
   CO2 + H2O + Phosphoenolpyruvate → H+ + Oxaloacetate + Phosphate  (cytosol)
   Genes: WP_022835912.1

7. Phosphoenolpyruvate carboxykinase, EC 4.1.1.49
   ATP + Oxaloacetate → ADP + CO2 + Phosphoenolpyruvate  (cytosol)
   Genes: WP_022835148.1

Genes: WP_022835356.1, WP_022835357.1, WP_022835317.1, WP_022835105.1, WP_022836321.1, WP_022836350.1, WP_022835912.1, WP_022835148.1

Subsystem: Anaplerotic Reactions